EMBL GEMs Lactobacillus paralimentarius DSM 13961 JCM 10707: Cell Envelope Biosynthesis
Organism: Lactobacillus paralimentarius DSM 13961 JCM 10707
48 reactions and 27 genes.
The model file names no subsystems; reactions are grouped by the subsystem or pathway that their identifiers have in BiGG, VMH, KEGG or MetaCyc, so a group may be only a fragment of its pathway.

1. D-alanine-D-alanine ligase (reversible), EC 6.3.2.4
   2 D-Alanine + ATP <=> ADP + D-Alanyl-D-alanine + H+ + Phosphate  (cytosol)
   Genes: WP_054642804.1

2. UDP-N-acetylmuramoyl-L-alanyl-D-glutamyl-meso-2,6-diaminopimeloyl-D-alanyl-D-alanine synthetase, EC 6.3.2.10
   D-Alanyl-D-alanine + ATP + UDP-N-acetylmuramoyl-L-alanyl-D-gamma-glutamyl-meso-2,6-diaminopimelate => ADP + H+ + Phosphate + UDP-N-acetylmuramoyl-L-alanyl-D-glutamyl-meso-2,6-diaminopimeloyl-D-alanyl-D-alanine  (cytosol)
   Genes: WP_054642424.1

3. Phospho-N-acetylmuramoyl-pentapeptide-transferase (meso-2,6-diaminopimelate), EC 2.7.8.13
   Undecaprenyl phosphate + UDP-N-acetylmuramoyl-L-alanyl-D-glutamyl-meso-2,6-diaminopimeloyl-D-alanyl-D-alanine => Undecaprenyl-diphospho-N-acetylmuramoyl-L-alanyl-D-glutamyl-meso-2,6-diaminopimeloyl-D-alanyl-D-alanine + UMP  (cytosol)
   Genes: WP_025084743.1

4. UDP-N-acetylglucosamine-N-acetylmuramyl-(pentapeptide)pyrophosphoryl-undecaprenol N-acetylglucosamine transferase, EC 2.4.1.227
   UDP-N-acetyl-D-glucosamine + Undecaprenyl-diphospho-N-acetylmuramoyl-L-alanyl-D-glutamyl-meso-2,6-diaminopimeloyl-D-alanyl-D-alanine => H+ + Undecaprenyl-diphospho-N-acetylmuramoyl-(N-acetylglucosamine)-L-ala-D-glu-meso-2,6-diaminopimeloyl-D-ala-D-ala + UDP  (cytosol)
   Genes: WP_054643661.1

5. Fatty-acid-CoA thioesterase (tetradecanoate), EC 3.1.2.2
   H2O + Tetradecanoyl-CoA (n-C14:0CoA) => CoA + H+ + Tetradecanoate (n-C14:0)  (cytosol)
   Genes: WP_054643181.1

6. Fatty-acid-CoA thioesterase (hexadecanoate), EC 3.1.2.22
   H2O + Palmitoyl-CoA (n-C16:0CoA) => CoA + H+ + Hexadecanoate (n-C16:0)  (cytosol)
   Genes: WP_054643181.1

7. Fatty-acid-CoA ligase (tetradecenoate transport via vectoral Co-A coupling)
   ATP [cytosol] + CoA [cytosol] + H+ [periplasm] + Tetradecenoate (n-C14:1) [periplasm] => AMP [cytosol] + H+ [cytosol] + Diphosphate [cytosol] + Tetradecenoyl-CoA (n-C14:1CoA) [cytosol]

8. Fatty-acid-CoA thioesterase (tetradecenoate)
   H2O + Tetradecenoyl-CoA (n-C14:1CoA) => CoA + H+ + Tetradecenoate (n-C14:1)  (cytosol)

9. Fatty-acid-CoA ligase (hexadecenoate transport via vectoral Co-A coupling)
   ATP [cytosol] + CoA [cytosol] + H+ [periplasm] + Hexadecenoate (n-C16:1) [periplasm] => AMP [cytosol] + H+ [cytosol] + Hexadecenoyl-CoA (n-C16:1CoA) [cytosol] + Diphosphate [cytosol]

10. Fatty-acid-CoA thioesterase (hexadecenoate)
   H2O + Hexadecenoyl-CoA (n-C16:1CoA) => CoA + H+ + Hexadecenoate (n-C16:1)  (cytosol)
   Genes: WP_054643181.1

11. Glucosamine-1-phosphate N-acetyltransferase, EC 2.3.1.157
   Acetyl-CoA + D-Glucosamine 1-phosphate => N-Acetyl-D-glucosamine 1-phosphate + CoA + H+  (cytosol)
   Genes: glmU

12. UDP-N-acetylglucosamine diphosphorylase, EC 2.7.7.23
   N-Acetyl-D-glucosamine 1-phosphate + H+ + UTP => Diphosphate + UDP-N-acetyl-D-glucosamine  (cytosol)
   Genes: glmU

13. UDP-N-acetylglucosamine 1-carboxyvinyltransferase, EC 2.5.1.7
   Phosphoenolpyruvate + UDP-N-acetyl-D-glucosamine => Phosphate + UDP-N-acetyl-3-O-(1-carboxyvinyl)-D-glucosamine  (cytosol)
   Genes: WP_054642421.1 or WP_054643440.1

14. UDP-N-acetylenolpyruvoylglucosamine reductase, EC 1.3.1.98
   H+ + NADPH + UDP-N-acetyl-3-O-(1-carboxyvinyl)-D-glucosamine => NADP+ + UDP-N-acetylmuramate  (cytosol)
   Genes: WP_054643324.1

15. UDP-N-acetylmuramoyl-L-alanine synthetase, EC 6.3.2.8
   L-Alanine + ATP + UDP-N-acetylmuramate => ADP + H+ + Phosphate + UDP-N-acetylmuramoyl-L-alanine  (cytosol)
   Genes: WP_054642011.1

16. UDP-N-acetylmuramoyl-L-alanyl-D-glutamate synthetase, EC 6.3.2.9
   ATP + D-Glutamate + UDP-N-acetylmuramoyl-L-alanine => ADP + H+ + Phosphate + UDP-N-acetylmuramoyl-L-alanyl-D-glutamate  (cytosol)
   Genes: WP_054643644.1

17. UDP-N-acetylmuramoyl-L-alanyl-D-glutamyl-meso-2,6-diaminopimelate synthetase, EC 6.3.2.13
   Meso-2,6-Diaminoheptanedioate + ATP + UDP-N-acetylmuramoyl-L-alanyl-D-glutamate => ADP + H+ + Phosphate + UDP-N-acetylmuramoyl-L-alanyl-D-gamma-glutamyl-meso-2,6-diaminopimelate  (cytosol)
   Genes: WP_054642765.1 or WP_054643431.1

18. Alpha-D-glucose cytidylyltransferase, EC 2.7.7.33
   CTP + D-Glucose 1-phosphate + H+ <=> Diphosphate + CDP-glucose  (cytosol)

19. CDP glucose 4 6 dehydratase, EC 4.2.1.45
   CDP-glucose => H2O + CDP-4-dehydro-6-deoxy-D-glucose  (cytosol)

20. CDP 4 dehydro 6 deoxyglucose reductase
   H+ + NADH + CDP-4-dehydro-6-deoxy-D-glucose => H2O + NAD+ + CDP-4-dehydro-3-6-dideoxy-D-glucose  (cytosol)

21. CDP abequose synthase
   H+ + NADH + CDP-4-dehydro-3-6-dideoxy-D-glucose => NAD+ + CDP-abequose  (cytosol)

22. Abequosyl transferase
   CDP-abequose + Undecaprenyl diphosphate galactose-rhamnose-mannose => CDP + H+ + Undecaprenyl diphosphate galactose-rhamnose-mannose-abequose  (cytosol)

23. O-antigen Acetyl-Transferase
   Acetyl-CoA + Undecaprenyl diphosphate galactose-rhamnose-mannose-abequose => CoA + Undecaprenyl diphosphate galactose-rhamnose-mannose-abequose-acetyl  (cytosol)

24. Glucose-1-phosphate thymidylyltransferase, EC 2.7.7.24
   DTTP + D-Glucose 1-phosphate + H+ => DTDPglucose + Diphosphate  (cytosol)

25. DTDPglucose 4,6-dehydratase, EC 4.2.1.46
   DTDPglucose => DTDP-4-dehydro-6-deoxy-D-glucose + H2O  (cytosol)
   Genes: WP_054643352.1

26. DTDP-4-dehydrorhamnose 3,5-epimerase, EC 5.1.3.13
   DTDP-4-dehydro-6-deoxy-D-glucose => DTDP-4-dehydro-6-deoxy-L-mannose  (cytosol)
   Genes: WP_054643351.1

27. DTDP-4-dehydrorhamnose reductase, EC 1.1.1.133
   DTDP-4-dehydro-6-deoxy-L-mannose + H+ + NADPH => DTDP-L-rhamnose + NADP+  (cytosol)
   Genes: WP_054643354.1

28. Rhamnosyl transferase
   DTDP-L-rhamnose + Undecaprenyl diphosphate galactose => DTDP + H+ + Undecaprenyl diphosphate galactose-rhamnose  (cytosol)

29. Mannosyl transferase
   GDP-D-mannose + Undecaprenyl diphosphate galactose-rhamnose => GDP + H+ + Undecaprenyl diphosphate galactose-rhamnose-mannose  (cytosol)

30. UTP-glucose-1-phosphate uridylyltransferase (irreversible), EC 2.7.7.9
   D-Glucose 1-phosphate + H+ + UTP => Diphosphate + UDPglucose  (cytosol)
   Genes: WP_054643196.1

31. Glutamine-fructose-6-phosphate transaminase, EC 2.6.1.16
   D-Fructose 6-phosphate + L-Glutamine => D-Glucosamine 6-phosphate + L-Glutamate  (cytosol)
   Genes: WP_054642965.1 or WP_054643241.1 or WP_054643319.1 or WP_054643786.1

32. Phosphoglucosamine mutase, EC 5.4.2.10
   D-Glucosamine 1-phosphate <=> D-Glucosamine 6-phosphate  (cytosol)
   Genes: WP_054643320.1

33. Glutamate racemase, EC 5.1.1.3
   D-Glutamate <=> L-Glutamate  (cytosol)
   Genes: WP_054642561.1

34. Mannose-1-phosphate guanylyltransferase (GDP), EC 2.7.7.22
   GDP + H+ + D-Mannose 1-phosphate => GDP-D-mannose + Phosphate  (cytosol)

35. Murein D,D-carboxypeptidase (murein5p3p) (periplasm), EC 3.4.16.4
   H2O + Two linked disacharide pentapeptide and tripeptide murein units (uncrosslinked, middle of chain) => D-Alanine + Two linked disacharide tetrapeptide and tripeptide murein units (uncrosslinked, middle of chain)  (extracellular space)
   Genes: WP_054642700.1

36. Myo-inositol 1-phosphatase, EC 3.1.3.25
   H2O + 1D-myo-Inositol 1-phosphate => Myo-Inositol + Phosphate  (cytosol)
   Genes: WP_054643623.1

37. Murein polymerizing transglycosylase
   2 Undecaprenyl-diphospho-N-acetylmuramoyl-(N-acetylglucosamine)-L-ala-D-glu-meso-2,6-diaminopimeloyl-D-ala-D-ala => 2 H+ + Two linked disacharide pentapeptide murein units (uncrosslinked, middle of chain) + 2 Undecaprenyl diphosphate  (extracellular space)
   Genes: WP_054642756.1

38. Murein crosslinking transpeptidase 1A:(A2pm->D-ala) (periplasm)
   Two linked disacharide pentapeptide murein units (uncrosslinked, middle of chain) => D-Alanine + Two disacharide linked murein units, pentapeptide crosslinked tetrapeptide (A2pm->D-ala) (middle of chain)  (extracellular space)
   Genes: WP_054642756.1

39. Murein D,D-carboxypeptidase (murein5px4p) (periplasm), EC 3.4.16.4
   H2O + Two disacharide linked murein units, pentapeptide crosslinked tetrapeptide (A2pm->D-ala) (middle of chain) => D-Alanine + Two disacharide linked murein units, tetrapeptide corsslinked tetrapeptide (A2pm->D-ala) (middle of chain)  (extracellular space)
   Genes: WP_054642700.1

40. Murein crosslinking transpeptidase 1B:(A2pm->A2pm) (periplasm)
   Two linked disacharide pentapeptide murein units (uncrosslinked, middle of chain) => D-Alanyl-D-alanine + Two disacharide linked murein units, pentapeptide corsslinked tripeptide (A2pm->A2pm) (middle of chain)  (extracellular space)
   Genes: WP_054642756.1

41. Murein D,D-carboxypeptidase (murein5p5p) (periplasm), EC 3.4.16.4
   H2O + Two linked disacharide pentapeptide murein units (uncrosslinked, middle of chain) => D-Alanine + Two linked disacharide pentapeptide and tetrapeptide murein units (uncrosslinked, middle of chain)  (extracellular space)
   Genes: WP_054642700.1

42. Murein D,D-carboxypeptidase (murein5p4p) (periplasm), EC 3.4.16.4
   H2O + Two linked disacharide pentapeptide and tetrapeptide murein units (uncrosslinked, middle of chain) => D-Alanine + Two linked disacharide tetrapeptide murein units (uncrosslinked, middle of chain)  (extracellular space)
   Genes: WP_054642700.1

43. Murein polymerizing transglycosylase 2 (three linked units)
   Two linked disacharide pentapeptide murein units (uncrosslinked, middle of chain) + Undecaprenyl-diphospho-N-acetylmuramoyl-(N-acetylglucosamine)-L-ala-D-glu-meso-2,6-diaminopimeloyl-D-ala-D-ala => H+ + Three linked disacharide pentapeptide murein units (uncrosslinked, middle of chain) + Undecaprenyl diphosphate  (extracellular space)
   Genes: WP_054642756.1

44. Murein crosslinking transpeptidase 1A:(A2pm->D-ala) (periplasm)
   Three linked disacharide pentapeptide murein units (uncrosslinked, middle of chain) => 2 D-Alanine + Three disacharide linked murein units (pentapeptide crosslinked tetrapeptide (A2pm->D-ala) tetrapeptide corsslinked tetrapeptide (A2pm->D-ala)) (middle of chain)  (extracellular space)
   Genes: WP_054642756.1

45. Murein D,D-carboxypeptidase (murein5px4px4p) (periplasm), EC 3.4.16.4
   H2O + Three disacharide linked murein units (pentapeptide crosslinked tetrapeptide (A2pm->D-ala) tetrapeptide corsslinked tetrapeptide (A2pm->D-ala)) (middle of chain) => D-Alanine + Three disacharide linked murein units (tetrapeptide crosslinked tetrapeptide (A2pm->D-ala) & tetrapeptide corsslinked tetrapeptide (A2pm->D-ala)) (middle of chain)  (extracellular space)
   Genes: WP_054642700.1

46. Undecaprenyl-diphosphatase (periplasm)
   H2O + Undecaprenyl diphosphate => H+ + Phosphate + Undecaprenyl phosphate  (extracellular space)
   Genes: WP_056953907.1

47. Undecaprenyl-diphosphatase
   H2O + Undecaprenyl diphosphate => H+ + Phosphate + Undecaprenyl phosphate  (cytosol)
   Genes: WP_056953907.1

48. Undecaprenol-phosphate galactosephosphotransferase
   2 H+ + Undecaprenyl phosphate + UDPgalactose => UMP + Undecaprenyl diphosphate galactose  (cytosol)